One subsystem of EMBL GEMs Salinisphaera hydrothermalis C41B8, a genome-scale metabolic model of Salinisphaera hydrothermalis C41B8: 6 reactions and 9 genes.
The model file names no subsystems; reactions are grouped by the subsystem or pathway that their identifiers have in BiGG, VMH, KEGG or MetaCyc, so a group may be only a fragment of its pathway.

reaction | equation | compartment | EC | gene rule | PMID
Isocitrate lyase | Isocitrate -> Glyoxylate + Succinate | cytosol | 4.1.3.1 | WP_037335922.1 | -
Malate synthase | Acetyl-CoA + Glyoxylate + H2O -> CoA + H+ + L-Malate | cytosol | 2.3.3.9 | WP_037342019.1 | -
Malic enzyme (NAD) | L-Malate + NAD+ -> CO2 + NADH + Pyruvate | cytosol | 1.1.1.39 | WP_037332785.1 or WP_037338939.1 | -
Inorganic diphosphatase | H2O + Diphosphate -> H+ + 2 Phosphate | cytosol | 3.6.1.1 | WP_037334881.1 or WP_037336710.1 or WP_037338437.1 or WP_084188957.1 | -
Inorganic triphosphatase | H2O + Inorganic triphosphate -> H+ + Phosphate + Diphosphate | cytosol | 3.6.1.25 | WP_037336710.1 or WP_037338437.1 or WP_084188957.1 | -
Phosphoenolpyruvate carboxylase | CO2 + H2O + Phosphoenolpyruvate -> H+ + Oxaloacetate + Phosphate | cytosol | 4.1.1.31 | WP_084188769.1 | -

Genes: WP_037335922.1, WP_037342019.1, WP_037332785.1, WP_037338939.1, WP_037334881.1, WP_037336710.1, WP_037338437.1, WP_084188957.1, WP_084188769.1

Subsystem: Anaplerotic Reactions